Pbr029884.1 targets
Pyrus bretschneideri, PlantRegMap

Method: promoter scan with the factor's binding motif, no further support

Genes with the motif in their promoter (76):
Pbr000358.1, Pbr001717.1, Pbr001730.1, Pbr001908.1, Pbr002116.1, Pbr002319.1, Pbr002408.1, Pbr003342.1, Pbr003482.1, Pbr004366.1, Pbr005571.1, Pbr005647.1, Pbr005925.1, Pbr008538.1, Pbr009918.1, Pbr009923.1, Pbr010714.1, Pbr013048.1, Pbr013564.1, Pbr013908.1, Pbr014126.2, Pbr014219.1, Pbr015091.1, Pbr015103.1, Pbr015547.1,
Pbr017322.2, Pbr017392.1, Pbr018371.1, Pbr021433.1, Pbr022500.1, Pbr022666.1, Pbr022891.1, Pbr023794.1, Pbr023965.1, Pbr025208.1, Pbr026061.1, Pbr026257.1, Pbr026523.1, Pbr027402.1, Pbr027693.1, Pbr028004.1, Pbr028315.1, Pbr028790.1, Pbr029279.1, Pbr029926.1, Pbr030207.1, Pbr030369.1, Pbr031870.1, Pbr032021.1, Pbr032718.1,
Pbr032877.1, Pbr034255.1, Pbr035111.1, Pbr035574.1, Pbr036113.1, Pbr036827.1, Pbr037256.1, Pbr037883.1, Pbr038366.1, Pbr038701.2, Pbr039046.1, Pbr039469.1, Pbr039507.1, Pbr039726.1, Pbr039801.1, Pbr040022.1, Pbr040083.1, Pbr040373.2, Pbr040408.1, Pbr040450.1, Pbr040729.1, Pbr040756.1, Pbr041187.1, Pbr042211.1, Pbr042727.1,
Pbr042889.1
